Cell cycle organisation > organelle division > plastid division
Punica granatum, MapMan bin assignment (PLAZA 5.0)

Identifier: 13.6.1
Parent bin: Cell cycle organisation > organelle division
Child terms with annotated genes: Cell cycle organisation > organelle division > plastid division > FtsZ prokaryotic-tubulin filaments (2); Cell cycle organisation > organelle division > plastid division > FtsZ ring placement (5); Cell cycle organisation > organelle division > plastid division > dynamin-like protein (ARC5) (1); Cell cycle organisation > organelle division > plastid division > ARC5-recruitment factor (PDV) (3); Cell cycle organisation > organelle division > plastid division > regulatory protein (GC1/SulA) (1); Cell cycle organisation > organelle division > plastid division > plastid-nucleoid partitioning factor (YLMG1) (1); Cell cycle organisation > organelle division > plastid division > thylakoid integrity regulatory factor (FZL) (1); Cell cycle organisation > organelle division > plastid division > peptidoglycan system (8)

Cell cycle organisation > organelle division > plastid division > FtsZ prokaryotic-tubulin filaments (2):
- PGR004G2028
- PGR031G1881

Cell cycle organisation > organelle division > plastid division > FtsZ ring placement (5):
PGR042G2417, PGR083G0482, PGR083G1852, PGR102G3210, PGR142G0977

Cell cycle organisation > organelle division > plastid division > dynamin-like protein (ARC5) (1):
PGR142G3913

Cell cycle organisation > organelle division > plastid division > ARC5-recruitment factor (PDV) (3):
PGR031G2054, PGR042G1488, PGR142G0227

Cell cycle organisation > organelle division > plastid division > regulatory protein (GC1/SulA) (1):
- PGR042G0282

Cell cycle organisation > organelle division > plastid division > plastid-nucleoid partitioning factor (YLMG1) (1):
PGR031G2843

Cell cycle organisation > organelle division > plastid division > thylakoid integrity regulatory factor (FZL) (1):
PGR119G0033

Cell cycle organisation > organelle division > plastid division > peptidoglycan system (8):
PGR031G2745, PGR083G2613, PGR044G0638, PGR004G0240, PGR004G0530, PGR142G3837, PGR042G3956, PGR083G2192
